Aeromonas_bestiarum_S12_bc12_testmultiplegenomes (TheMEMOLab/SalmonMicrobialGenomeAtlas_SMGA): Methane metabolism
Organism: Aeromonas bestiarum
3 reactions and 2 genes.

1. Coenzyme F420 hydrogenase
   Coenzyme F420 [cytosol] + Hydrogen [cytosol] + 2 H+ [cytosol] => Reduced coenzyme F420 [cytosol] + 2 H+ [extracellular space]
   Genes: Aeromonas_bestiarum_S12_bc12__testmultiplegenomes.RAST.CDS.2944

2. formaldehyde dehydrogenase, EC 1.1.1, 1.1.1.284
   hydroxymethylglutathione + NAD+ <=> S-formylglutathionate(1-) + H+ + NADH  (cytosol)
   Genes: Aeromonas_bestiarum_S12_bc12__testmultiplegenomes.RAST.CDS.4295

3. S-(hydroxymethyl)glutathione:NADP+ oxidoreductase
   S-(hydroxymethyl)glutathione(1-) + NADP+ <=> S-formylglutathionate(1-) + H+ + NADPH  (cytosol)
   Genes: Aeromonas_bestiarum_S12_bc12__testmultiplegenomes.RAST.CDS.4295